AGORA2 Achromobacter xylosoxidans ERR2221247: Thiamine metabolism
Organism: Achromobacter xylosoxidans ERR2221247
10 reactions and 16 genes.

- 5-amino-1-(5-phospho-D-ribosyl)imidazole + H2O => 4-Amino-5-hydroxymethyl-2-methylpyrimidine + glycolaldehyde + 0.5 O2 + phosphate in the cytosol. 4-amino-5-hydroxymethyl-2-methylpyrimidine synthetase, encoded by ERR2221247.contigs.RAST.CDS.3587.
- 4-Amino-5-hydroxymethyl-2-methylpyrimidine + ATP => 4-Amino-2-methyl-5-phosphomethylpyrimidine + ADP + H+ in the cytosol. hydroxymethylpyrimidine kinase (ATP) (EC 2.7.1.49), encoded by ERR2221247.contigs.RAST.CDS.103 or ERR2221247.contigs.RAST.CDS.1640.
- 4-Amino-2-methyl-5-phosphomethylpyrimidine + ATP => 2-Methyl-4-amino-5-hydroxymethylpyrimidine diphosphate + ADP in the cytosol. phosphomethylpyrimidine kinase (EC 2.7.4.7), encoded by ERR2221247.contigs.RAST.CDS.1640 or ERR2221247.contigs.RAST.CDS.103.
- 2-Methyl-4-amino-5-hydroxymethylpyrimidine diphosphate + 4-Methyl-5-(2-phosphoethyl)-thiazole + H+ => Diphosphate + Thiamin monophosphate in the cytosol. thiamine-phosphate diphosphorylase (EC 2.5.1.3), encoded by ERR2221247.contigs.RAST.CDS.104.
- ATP + Thiamin monophosphate => ADP + Thiamine diphosphate in the cytosol. thiamine-phosphate kinase (EC 2.7.4.16), encoded by ERR2221247.contigs.RAST.CDS.2638.
- 5-amino-1-(5-phospho-D-ribosyl)imidazole + H2O + NAD+ => 4-Amino-2-methyl-5-phosphomethylpyrimidine + 2 Formate + 3 H+ + NADH in the cytosol. 4-amino-2-methyl-5-phosphomethylpyrimidine synthetase, no gene assigned.
- Glycine + O2 => Hydrogen peroxide + Iminoglycine in the cytosol. Glycine oxidase (EC 1.4.3.19), encoded by ERR2221247.contigs.RAST.CDS.840 or ERR2221247.contigs.RAST.CDS.716.
- Glycine + H2O + O2 => glyoxylate + Hydrogen peroxide + Ammonium in the cytosol. Glycine oxidase (EC 1.4.3.19, 1.4.3.3), encoded by ERR2221247.contigs.RAST.CDS.716 or ERR2221247.contigs.RAST.CDS.840.
- 4-Methyl-5-(2-hydroxyethyl)-thiazole + ATP => 4-Methyl-5-(2-phosphoethyl)-thiazole + ADP + H+ in the cytosol. hydroxyethylthiazole kinase (EC 2.7.1.50), encoded by ERR2221247.contigs.RAST.CDS.5844.
- ATP + L-cysteine + 1-deoxy-D-xylulose 5-phosphate + L-tyrosine => 4-Hydroxy-benzyl alcohol + 4-Methyl-5-(2-phosphoethyl)-thiazole + L-alanine + AMP + CO2 + H2O + H+ + Diphosphate in the cytosol. thiazole phosphate synthesis, encoded by ERR2221247.contigs.RAST.CDS.649 and ERR2221247.contigs.RAST.CDS.3583 and unknown gene and ERR2221247.contigs.RAST.CDS.1639 and unknown gene and (ERR2221247.contigs.RAST.CDS.4431 or ERR2221247.contigs.RAST.CDS.4409 or ERR2221247.contigs.RAST.CDS.4547 or ERR2221247.contigs.RAST.CDS.6194 or ERR2221247.contigs.RAST.CDS.1970).

Genes: ERR2221247.contigs.RAST.CDS.3587, ERR2221247.contigs.RAST.CDS.840, ERR2221247.contigs.RAST.CDS.716, ERR2221247.contigs.RAST.CDS.5844, ERR2221247.contigs.RAST.CDS.103, ERR2221247.contigs.RAST.CDS.1640, ERR2221247.contigs.RAST.CDS.649, ERR2221247.contigs.RAST.CDS.3583, ERR2221247.contigs.RAST.CDS.1639, ERR2221247.contigs.RAST.CDS.4431, ERR2221247.contigs.RAST.CDS.4409, ERR2221247.contigs.RAST.CDS.4547, ERR2221247.contigs.RAST.CDS.6194, ERR2221247.contigs.RAST.CDS.1970, ERR2221247.contigs.RAST.CDS.2638, ERR2221247.contigs.RAST.CDS.104